POLR2B: predicted functional interactions
Reactome functional interaction network. Organism: Homo sapiens.

POLR2B has a predicted functional interaction (classifier score) with MED10 (0.92), MED14 (0.89), MED16 (0.96), MED17 (0.92), MED18 (0.90), MED20 (0.96), MED21 (0.92), MED24 (0.93), MED30 (0.94), MED4 (0.97), MED6 (0.89), MED8 (0.90), POLR1B (0.94), POLR1C (0.92), POLR1E (0.89), POLR2J2 (0.91), POLR2J3 (0.91), POLR3B (0.93), RPAP1 (0.91), TCEA3 (0.88), WWP2 (0.89).